Organism: Streptococcus sanguinis SK36. Proteins placed by automatic annotation (unreviewed entries).

Sub-pathway: L-leucine from 3-methyl-2-oxobutanoate
Step 1 of 4: 2-isopropylmalate synthase (EC 2.3.3.13). Genes: leuA (SSA_0975, A3CMI9)
  3-methyl-2-oxobutanoate + acetyl-CoA + H2O = (2S)-2-isopropylmalate + CoA + H(+) [RHEA:21524]
Step 3 of 4: 3-isopropylmalate dehydrogenase (EC 1.1.1.85). Genes: leuB (SSA_0977, A3CMJ0)
  (2R,3S)-3-isopropylmalate + NAD(+) = 4-methyl-2-oxopentanoate + CO2 + NADH [RHEA:32271]
Step 4 of 4: branched-chain-amino-acid transaminase (EC 2.6.1.42). Genes: ilvE (SSA_1225, A3CN74)
  L-isoleucine + 2-oxoglutarate = (S)-3-methyl-2-oxopentanoate + L-glutamate [RHEA:24801]
  L-valine + 2-oxoglutarate = 3-methyl-2-oxobutanoate + L-glutamate [RHEA:24813]
  L-leucine + 2-oxoglutarate = 4-methyl-2-oxopentanoate + L-glutamate [RHEA:18321]

Pathway: L-leucine biosynthesis (amino-acid biosynthesis) in Streptococcus sanguinis SK36.
